LYPD4
Organism: Homo sapiens
Evidence: text mining, prediction, high-throughput screens or automatic expansion of pathway diagrams; not curated as such by hand
Identifier: Q6UWN0
Protein name: Ly6/PLAUR domain-containing protein 4

Text-mined or predicted regulation:
- Transcription factors without a cited paper, each regulates transcription of LYPD4: CTCF, EGR1 [PAZAR, DoRothEA confidence D]

Intercellular roles and location: cell surface, ecm, intracellular, plasma membrane, receptor